Ubiquinone biosynthesis in Brevundimonas vancanneytii

Class: Cofactor biosynthesis. Proteins placed by automatic annotation (unreviewed entries).

Member: 4-hydroxybenzoate polyprenyltransferase (EC 2.5.1.39). Genes: ubiA (NCTC9239_02476, A0A4P1KAV1)
  all-trans-octaprenyl diphosphate + 4-hydroxybenzoate = 4-hydroxy-3-(all-trans-octaprenyl)benzoate + diphosphate [RHEA:27782]
Member: 2-methoxy-6-polyprenyl-1,4-benzoquinol methylase (EC 2.1.1.201); demethylmenaquinone methyltransferase (EC 2.1.1.163). Genes: ubiE (NCTC9239_00193, A0A4P1JUQ6)
  a 2-methoxy-6-(all-trans-polyprenyl)benzene-1,4-diol + S-adenosyl-L-methionine = a 5-methoxy-2-methyl-3-(all-trans-polyprenyl)benzene-1,4-diol + S-adenosyl-L-homocysteine + H(+) [RHEA:28286]
  a 2-demethylmenaquinol + S-adenosyl-L-methionine = a menaquinol + S-adenosyl-L-homocysteine + H(+) [RHEA:42640]
Member: 3-demethylubiquinol 3-O-methyltransferase (EC 2.1.1.64); 2-polyprenyl-6-hydroxyphenol methylase (EC 2.1.1.222). Genes: ubiG (NCTC9239_02962, A0A4P1KEY3)
  a 3-demethylubiquinol + S-adenosyl-L-methionine = a ubiquinol + S-adenosyl-L-homocysteine + H(+) [RHEA:44380]
  a 3-(all-trans-polyprenyl)benzene-1,2-diol + S-adenosyl-L-methionine = a 2-methoxy-6-(all-trans-polyprenyl)phenol + S-adenosyl-L-homocysteine + H(+) [RHEA:31411]
Member: 3-demethoxyubiquinol 3-hydroxylase (EC 1.14.99.60). Genes: coq7 (NCTC9239_02911, A0A4P1KEY2)
  a 5-methoxy-2-methyl-3-(all-trans-polyprenyl)benzene-1,4-diol + AH2 + O2 = a 3-demethylubiquinol + A + H2O [RHEA:50908]
Other members. Genes: ubiB_1 (NCTC9239_00194, A0A4P1JSH3), yhbU (NCTC9239_01368, A0A4P1K1W2), ubiV (NCTC9239_01369, A0A4P1K419), ubiF (NCTC9239_03263, A0A4P1KHG9)
